Menaquinone biosynthesis in Caldimonas brevitalea DSM 7029

Genome GCF_001017435.1 (Betaproteobacteria); 5 of 12 orthologous groups present.

- MenH, 2-succinyl-6-hydroxy-2,4-cyclohexadiene-1-carboxylate synthase (COG0596; EC 4.2.99.20): AAW51_RS02500 (WP_047193360.1, 313 aa), AAW51_RS03025 (WP_238947742.1, 268 aa), AAW51_RS03100 (WP_053013287.1, 312 aa), AAW51_RS03215 (WP_047193460.1, 298 aa), AAW51_RS03695 (WP_083438051.1, 347 aa), AAW51_RS03845 (WP_047193553.1, 284 aa), AAW51_RS04470 (WP_047193634.1, 232 aa), AAW51_RS08790 (WP_047194308.1, 274 aa), AAW51_RS09520 (WP_047194421.1, 268 aa), AAW51_RS10265 (WP_047194541.1, 290 aa), AAW51_RS11710 (WP_083438237.1, 694 aa), AAW51_RS11720 (WP_047194769.1, 288 aa), AAW51_RS12150 (WP_047194839.1, 292 aa), AAW51_RS13370 (WP_269465153.1, 281 aa), AAW51_RS16360 (WP_047195451.1, 270 aa), AAW51_RS16775 (WP_047197936.1, 276 aa), AAW51_RS17810 (WP_047195672.1, 282 aa), AAW51_RS19655 (WP_047195958.1, 303 aa), AAW51_RS20925 (WP_047196155.1, 287 aa), AAW51_RS22500 (WP_047196395.1, 303 aa), AAW51_RS23260 (WP_047196519.1, 288 aa), AAW51_RS25780 (WP_169788081.1, 301 aa)
- MenE/FadK, O-succinylbenzoic acid-CoA ligase (COG0318; EC 6.2.1.26): AAW51_RS00980 (WP_047193131.1, 556 aa), AAW51_RS01010 (WP_047193135.1, 599 aa), AAW51_RS03870 (WP_047197371.1, 569 aa), AAW51_RS11680 (WP_169788011.1, 509 aa), AAW51_RS11700 (WP_053013491.1, 618 aa), AAW51_RS12970 (WP_083438263.1, 544 aa), AAW51_RS13850 (WP_053013558.1, 1115 aa), AAW51_RS15705 (WP_047195357.1, 560 aa), AAW51_RS17705 (WP_047195655.1, 557 aa), AAW51_RS18060 (WP_047195710.1, 573 aa), AAW51_RS19235 (WP_047195896.1, 535 aa), AAW51_RS20515 (WP_053013807.1, 496 aa), AAW51_RS20750 (WP_047196129.1, 541 aa), AAW51_RS21175 (WP_047196188.1, 1738 aa), AAW51_RS21205 (WP_047196194.1, 569 aa), AAW51_RS22045 (WP_083438729.1, 510 aa), AAW51_RS23680 (WP_047196588.1, 563 aa), AAW51_RS27440 (WP_047198394.1, 511 aa), AAW51_RS28130 (WP_083438278.1, 1007 aa), AAW51_RS31160 (WP_083438332.1, 4319 aa)
- FadM, 1,4-dihydroxy-2-naphthoyl-CoA hydrolase (COG0824; EC 3.1.2.28): AAW51_RS07160 (WP_047194052.1, 139 aa), AAW51_RS08910 (WP_047194330.1, 139 aa), AAW51_RS09730 (WP_157360123.1, 144 aa), AAW51_RS10190 (WP_047194531.1, 143 aa), AAW51_RS14185 (WP_047195130.1, 285 aa)
- Add, 6-amino-6-deoxyfutalosine deaminase (COG1816; EC 3.5.4.40): AAW51_RS06715 (WP_047193990.1, 347 aa)
- MtnN, Futalosine hydrolase (COG0775; EC 3.2.2.26): AAW51_RS00985 (WP_047193132.1, 250 aa), AAW51_RS17825 (WP_053013704.1, 348 aa), AAW51_RS23560 (WP_047196567.1, 497 aa)
Not found in this genome: MenF (COG1169), MenD (COG1165), MenC (COG1441), MenB (COG0447), MenA (COG1575), MqnA (COG1427), MqnD (COG2107)
